Organism: Solanum tuberosum
Source: MapMan bin assignment (PLAZA 5.0)

Genes assigned to this bin (14):
LOC102581157, LOC102589570, LOC102600280, LOC102604342, LOC102604665, PGSC0003DMG400003798, PGSC0003DMG400003839, PGSC0003DMG400010288, PGSC0003DMG400010289, PGSC0003DMG400010290, PGSC0003DMG400013403, PGSC0003DMG400013404, PGSC0003DMG400017503, PT1

MapMan bin: Nutrient uptake > phosphorus assimilation > phosphate uptake > phosphate transporter (PHT1)
Identifier: 25.3.2.1
Parent bin: Nutrient uptake > phosphorus assimilation > phosphate uptake
